Folate biosynthesis - Hydrocurvibacter sulfurireducens
KEGG pathway hsj00790
Organism: Hydrocurvibacter sulfurireducens (Prokaryotes > Bacteria > Campylobacterota > Hydrocurvibacte)
Derived from the reference map by orthology, which does not show that the pathway is active here.
Only part of this genome's gene assignments is listed here.
Class: Metabolism > Metabolism of cofactors and vitamins

## PreQ1 biosynthesis, GTP => 7-Aminomethyl-7-deazaguanine (module M00988, complete in this genome)
1) GTP => Formamidopyrimidine nucleoside triphosphate. GTP + H2O <=> Formamidopyrimidine nucleoside triphosphate (R00428, EC 3.5.4.16). Catalysed by GTP cyclohydrolase IA: folE (WCY03_11395).
2) Formamidopyrimidine nucleoside triphosphate => 2,5-Diaminopyrimidine nucleoside triphosphate. Formamidopyrimidine nucleoside triphosphate + H2O <=> 2,5-Diaminopyrimidine nucleoside triphosphate + Formate (R05046, EC 3.5.4.16). Catalysed by GTP cyclohydrolase IA: folE.
3) 2,5-Diaminopyrimidine nucleoside triphosphate <=> 2,5-Diamino-6-(5'-triphosphoryl-3',4'-trihydroxy-2'-oxopentyl)-amino-4-oxopyrimidine (R05048, EC 3.5.4.16). Catalysed by GTP cyclohydrolase IA: folE.
4) 2,5-Diamino-6-(5'-triphosphoryl-3',4'-trihydroxy-2'-oxopentyl)-amino-4-oxopyrimidine => 7,8-Dihydroneopterin 3'-triphosphate. 7,8-Dihydroneopterin 3'-triphosphate + H2O <=> 2,5-Diamino-6-(5'-triphosphoryl-3',4'-trihydroxy-2'-oxopentyl)-amino-4-oxopyrimidine (R04639, EC 3.5.4.16). Catalysed by GTP cyclohydrolase IA: folE.
5) 7,8-Dihydroneopterin 3'-triphosphate => 6-Carboxy-5,6,7,8-tetrahydropterin. Reaction R09959.
6) 6-Carboxy-5,6,7,8-tetrahydropterin => 7-Carboxy-7-carbaguanine. Reaction R10002.
7) 7-Carboxy-7-carbaguanine => 7-Cyano-7-carbaguanine. 2 ATP + Ammonia + 7-Carboxy-7-carbaguanine <=> 2 AMP + 2 Diphosphate + 7-Cyano-7-carbaguanine (R09978, EC 6.3.4.20). Catalysed by 7-cyano-7-deazaguanine synthase: queC (WCY03_06175).
8) 7-Cyano-7-carbaguanine => 7-Aminomethyl-7-carbaguanine. 7-Aminomethyl-7-carbaguanine + 2 NADP+ <=> 7-Cyano-7-carbaguanine + 2 NADPH + 2 H+ (R07605, EC 1.7.1.13). Catalysed by 7-cyano-7-deazaguanine reductase: queF (WCY03_00025).

## Further reactions
- 6-(Hydroxymethyl)-7,8-dihydropterin => 6-Hydroxymethyl-7,8-dihydropterin diphosphate. ATP + 6-(Hydroxymethyl)-7,8-dihydropterin <=> AMP + 6-Hydroxymethyl-7,8-dihydropterin diphosphate (R03503, EC 2.7.6.3). Catalysed by 2-amino-4-hydroxy-6-hydroxymethyldihydropteridine diphosphokinase: folK (WCY03_09270).
- 6-(Hydroxymethyl)-7,8-dihydropterin => Dihydropteroate. 6-(Hydroxymethyl)-7,8-dihydropterin + 4-Aminobenzoate <=> Dihydropteroate + H2O (R03066, EC 2.5.1.15). Catalysed by dihydropteroate synthase: folP (WCY03_03510).
- 6-Hydroxymethyl-7,8-dihydropterin diphosphate => Dihydropteroate. 6-Hydroxymethyl-7,8-dihydropterin diphosphate + 4-Aminobenzoate <=> Diphosphate + Dihydropteroate (R03067, EC 2.5.1.15). Catalysed by dihydropteroate synthase: folP.
- GTP => 2,5-Diamino-6-(5-phospho-D-ribosylamino)pyrimidin-4(3H)-one. GTP + 4 H2O <=> Formate + 2,5-Diamino-6-(5-phospho-D-ribosylamino)pyrimidin-4(3H)-one + 2 Orthophosphate (R00425, EC 3.5.4.25). Catalysed by GTP cyclohydrolase II: ribA (WCY03_01750).
- GTP => (8S)-3',8-Cyclo-7,8-dihydroguanosine 5'-triphosphate. GTP + S-Adenosyl-L-methionine + Reduced acceptor <=> (8S)-3',8-Cyclo-7,8-dihydroguanosine 5'-triphosphate + 5'-Deoxyadenosine + L-Methionine + Acceptor (R09394, EC 4.1.99.22). Catalysed by GTP 3',8-cyclase: moaA (WCY03_00695), moaA (WCY03_10240).
- (8S)-3',8-Cyclo-7,8-dihydroguanosine 5'-triphosphate => Precursor Z. (8S)-3',8-Cyclo-7,8-dihydroguanosine 5'-triphosphate + H2O <=> Precursor Z + Diphosphate (R11372, EC 4.6.1.17). Catalysed by cyclic pyranopterin monophosphate synthase: moaC (WCY03_10830).
- Molybdopterin => Adenylated molybdopterin. ATP + Molybdopterin <=> Diphosphate + Adenylated molybdopterin (R09726, EC 2.7.7.75). Catalysed by molybdopterin adenylyltransferase: mog (WCY03_05195).

## Modules complete in this genome
- PreQ1 biosynthesis, GTP => 7-Aminomethyl-7-deazaguanine (M00988)
